Gut microbiome atlas model msp_0883: Propanoate metabolism
Organism: [Clostridium] spiroforme (metagenomic species pangenome msp_0883)
12 reactions.
The model file names no subsystems; reactions are grouped by the subsystem or pathway that their identifiers have in BiGG, VMH, KEGG or MetaCyc, so a group may be only a fragment of its pathway.

1. Propinol adenylate:CoA ligase (AMP-forming) (rxn00675), EC 6.2.1.1, 6.2.1.17
   CoA + Propionyladenylate => AMP + Propionyl-CoA  (cytosol)

2. acetyl-CoA:phosphate acetyltransferase (rxn00670), EC 2.3.1.8
   Phosphate + H+ + Propionyl-CoA <=> CoA + Propionyl phosphate  (cytosol)

3. ATP:acetate phosphotransferase (rxn00985), EC 2.7.2.1, 2.7.2.15
   ADP + Propionyl phosphate => ATP + H+ + Propionate  (cytosol)

4. Acetyl-CoA:propanoate CoA-transferase (rxn01056), EC 2.8.3.1
   Propionate + Lactoyl-CoA <=> Propionyl-CoA + L-Lactate  (cytosol)

5. 2-oxobutanoate:ferredoxin 2-oxidoreductase (CoA-propanoylating) (rxn14178), EC 1.2.7.1, 1.2.7.2
   CoA + 2-Oxobutyrate + 2 Oxidizedferredoxin <=> CO2 + 2 H+ + Propionyl-CoA + 2 Reducedferredoxin  (cytosol)

6. 2-Hydroxybutyrate:NAD+ oxidoreductase (rxn00741), EC 1.1.1.27
   NADH + H+ + 2-Oxobutyrate => NAD + 2-Hydroxybutyrate  (cytosol)

7. Propanoate:CoA ligase (AMP-forming) (rxn00986), EC 6.2.1.1, 6.2.1.17
   PPi + Propionyladenylate => ATP + H+ + Propionate  (cytosol)

8. Acetoacetyl-CoA:acetate CoA-transferase (rxn00990), EC 2.8.3.8
   Acetate + Acetoacetyl-CoA <=> Acetyl-CoA + Acetoacetate  (cytosol)

9. Propane-1,2-diol:NAD+ oxidoreductase (rxn01615), EC 1.1.1.77
   NADH + H+ + L-Lactaldehyde => NAD + 1,2-Propanediol  (cytosol)

10. Propane-1,3-diol:NAD+ 1-oxidoreductase (rxn01710), EC 1.1.1.202
   NADH + H+ + Propanal => NAD + Optal  (cytosol)

11. aldose reductase (methylglyoxal) (rxn01832), EC 1.1.1.-
   NADPH + H+ + 2-Oxopropanal => NADP + Acetol  (cytosol)

12. Acetyl-CoA:formate C-acetyltransferase (rxn04794), EC 2.3.1.54
   CoA + 2-Oxobutyrate => Formate + Propionyl-CoA  (cytosol)